Organism: Ogataea arabinofermentans. Proteins placed by automatic annotation (unreviewed entries).

Sub-pathway: (S)-tetrahydrodipicolinate from L-aspartate
Step 2 of 4: aspartate-semialdehyde dehydrogenase (EC 1.2.1.11). Genes: CANARDRAFT_173699 (A0A1E4T7R8)
  L-aspartate 4-semialdehyde + phosphate + NADP(+) = 4-phospho-L-aspartate + NADPH + H(+) [RHEA:24284]

Pathway: L-lysine biosynthesis via DAP pathway (amino-acid biosynthesis) in Ogataea arabinofermentans.
